A KEGG organism pathway
Organism: Paenibacillus cellulosilyticus (Prokaryotes > Bacteria > Bacilli > Paenibacillus)
Genes are placed on KEGG's reference pathway by orthology. The organism may not use every step.

Reaction sequence 1 (genes listed for only part of it)
1. L-Methionine => S-Adenosyl-L-methionine. Orthophosphate + Diphosphate + S-Adenosyl-L-methionine <=> ATP + L-Methionine + H2O (R00177, EC 2.5.1.6). Catalysed by S-adenosylmethionine synthetase: HUB94_27095.
2. S-Adenosyl-L-methionine => S-Adenosylmethioninamine. S-Adenosyl-L-methionine + H+ <=> S-Adenosylmethioninamine + CO2 (R00178, EC 4.1.1.50). Catalysed by S-adenosylmethionine decarboxylase: speD (HUB94_06805).
3. S-Adenosylmethioninamine => 5'-Methylthioadenosine. S-Adenosylmethioninamine + Putrescine <=> 5'-Methylthioadenosine + Spermidine (R01920, EC 2.5.1.16). Catalysed by spermidine synthase: speE (HUB94_28155), speE (HUB94_03445), HUB94_07225.
4. 5'-Methylthioadenosine => 5-Methylthio-D-ribose. Reaction R01401. No gene is listed for this step.
5. 5-Methylthio-D-ribose => S-Methyl-5-thio-D-ribose 1-phosphate. Reaction R04143. No gene is listed for this step.
* Alternative to steps 4-5: 5'-Methylthioadenosine => S-Methyl-5-thio-D-ribose 1-phosphate. 5'-Methylthioadenosine + Orthophosphate <=> Adenine + S-Methyl-5-thio-D-ribose 1-phosphate (R01402, EC 2.4.2.28). Catalysed by purine-nucleoside/S-methyl-5'-thioadenosine phosphorylase / adenosine deaminase: pgeF (HUB94_01315).
6. S-Methyl-5-thio-D-ribose 1-phosphate <=> S-Methyl-5-thio-D-ribulose 1-phosphate (R04420, EC 5.3.1.23). Catalysed by methylthioribose-1-phosphate isomerase: mtnA (HUB94_20665).
7. S-Methyl-5-thio-D-ribulose 1-phosphate => 2,3-Diketo-5-methylthiopentyl-1-phosphate. S-Methyl-5-thio-D-ribulose 1-phosphate <=> 2,3-Diketo-5-methylthiopentyl-1-phosphate + H2O (R07392, EC 4.2.1.109). Catalysed by methylthioribulose-1-phosphate dehydratase: mtnB (HUB94_14285).
8. 2,3-Diketo-5-methylthiopentyl-1-phosphate <=> 2-Hydroxy-3-keto-5-methylthiopentenyl-1-phosphate (R07393, EC 5.3.2.5). Catalysed by 2,3-diketo-5-methylthiopentyl-1-phosphate enolase: HUB94_14295.
9. 2-Hydroxy-3-keto-5-methylthiopentenyl-1-phosphate => 1,2-Dihydroxy-5-(methylthio)pent-1-en-3-one. 2-Hydroxy-3-keto-5-methylthiopentenyl-1-phosphate + H2O <=> 1,2-Dihydroxy-5-(methylthio)pent-1-en-3-one + Orthophosphate (R07394, EC 3.1.3.87). Catalysed by 2-hydroxy-3-keto-5-methylthiopentenyl-1-phosphate phosphatase: HUB94_14290.
10. 1,2-Dihydroxy-5-(methylthio)pent-1-en-3-one => 4-Methylthio-2-oxobutanoic acid. 1,2-Dihydroxy-5-(methylthio)pent-1-en-3-one + Oxygen <=> 4-Methylthio-2-oxobutanoic acid + Formate (R07364, EC 1.13.11.54). Catalysed by 1,2-dihydroxy-3-keto-5-methylthiopentene dioxygenase: HUB94_14725.
11. 4-Methylthio-2-oxobutanoic acid <=> L-Methionine. L-Glutamine + 4-Methylthio-2-oxobutanoic acid <=> 2-Oxoglutaramate + L-Methionine (R12507, EC 2.6.1.117). Catalysed by L-glutamine---4-(methylsulfanyl)-2-oxobutanoate aminotransferase: HUB94_14315.

Reaction sequence 2 (genes listed for only part of it)
1. L-Aspartate => 4-Phospho-L-aspartate. ATP + L-Aspartate <=> ADP + 4-Phospho-L-aspartate (R00480, EC 2.7.2.4). Catalysed by aspartate kinase: HUB94_16035, dapG (HUB94_18475), HUB94_13435.
2. 4-Phospho-L-aspartate => L-Aspartate 4-semialdehyde. L-Aspartate 4-semialdehyde + Orthophosphate + NADP+ <=> 4-Phospho-L-aspartate + NADPH + H+ (R02291, EC 1.2.1.11). Catalysed by aspartate-semialdehyde dehydrogenase: asd (HUB94_16885).
3. L-Aspartate 4-semialdehyde <=> L-Homoserine. L-Homoserine + NAD+ <=> L-Aspartate 4-semialdehyde + NADH + H+ (R01773, EC 1.1.1.3). Catalysed by homoserine dehydrogenase: HUB94_19380. Alternatively: L-Homoserine + NADP+ <=> L-Aspartate 4-semialdehyde + NADPH + H+ (R01775, EC 1.1.1.3). Catalysed by homoserine dehydrogenase: HUB94_19380.
4. L-Homoserine <=> O-Succinyl-L-homoserine. Succinyl-CoA + L-Homoserine <=> CoA + O-Succinyl-L-homoserine (R01777, EC 2.3.1.46). Catalysed by homoserine O-acetyltransferase/O-succinyltransferase: HUB94_17925; homoserine O-succinyltransferase/O-acetyltransferase: metA (HUB94_21245).
5. O-Succinyl-L-homoserine => L-Cystathionine. O-Succinyl-L-homoserine + L-Cysteine <=> L-Cystathionine + Succinate (R03260, EC 2.5.1.48). Catalysed by cystathionine gamma-synthase: HUB94_21240.
6. From the product of step 3: L-Homoserine => O-Phospho-L-homoserine. ATP + L-Homoserine <=> ADP + O-Phospho-L-homoserine (R01771, EC 2.7.1.39). Catalysed by homoserine kinase: HUB94_19375.
7. O-Phospho-L-homoserine => L-Cystathionine. Reaction R13363. No gene is listed for this step.
8. L-Cystathionine => L-Homocysteine. L-Cystathionine + H2O <=> L-Homocysteine + Ammonia + Pyruvate (R01286, EC 4.4.1.13). Catalysed by cysteine-S-conjugate beta-lyase: HUB94_21235.
9. L-Homocysteine => L-Methionine. 5-Methyltetrahydrofolate + L-Homocysteine <=> Tetrahydrofolate + L-Methionine (R00946, EC 2.1.1.13). Catalysed by 5-methyltetrahydrofolate--homocysteine methyltransferase: metH (HUB94_14730). Alternatively: 5-Methyltetrahydropteroyltri-L-glutamate + L-Homocysteine <=> Tetrahydropteroyltri-L-glutamate + L-Methionine (R04405, EC 2.1.1.14). Catalysed by 5-methyltetrahydropteroyltriglutamate--homocysteine methyltransferase: metE (HUB94_28940).

Reaction sequence 3
1. L-Serine <=> O-Acetyl-L-serine. L-Serine + Acetyl-CoA <=> O-Acetyl-L-serine + CoA (R00586, EC 2.3.1.30). Catalysed by serine O-acetyltransferase: cysE (HUB94_26525).
2. O-Acetyl-L-serine + Hydrogen sulfide => L-Cysteine. O-Acetyl-L-serine + Hydrogen sulfide <=> L-Cysteine + Acetate (R00897, EC 2.5.1.47). Catalysed by cysteine synthase: cysK (HUB94_00425), cysK (HUB94_20720), cysK (HUB94_30010), HUB94_06150, cysK (HUB94_08330).

Reaction sequence 4 (genes listed for only part of it)
1. L-Methionine => S-Adenosyl-L-methionine. Reaction R00177 (HUB94_27095), as in step 1 of reaction sequence 1.
2. S-Adenosyl-L-methionine => S-Adenosyl-L-homocysteine. S-Adenosyl-L-methionine + DNA cytosine <=> S-Adenosyl-L-homocysteine + 5-Methylcytosine in DNA (R04858, EC 2.1.1.37). Catalysed by DNA (cytosine-5)-methyltransferase 1: HUB94_00185, HUB94_02425, HUB94_02850.
3. S-Adenosyl-L-homocysteine => L-Homocysteine. S-Adenosyl-L-homocysteine + H2O <=> Adenosine + L-Homocysteine (R00192, EC 3.13.2.1). Catalysed by adenosylhomocysteinase: HUB94_01445.
4. L-Serine + L-Homocysteine => L-Cystathionine. Reaction R01290. No gene is listed for this step.

Further reactions
* L-Methionine => Methanethiol. L-Methionine + H2O <=> Methanethiol + Ammonia + 2-Oxobutanoate (R00654, EC 4.4.1.11). Catalysed by methionine-gamma-lyase: HUB94_15805.
* Methanethiol => L-Methionine. O-Acetyl-L-homoserine + Methanethiol <=> L-Methionine + Acetate (R00651, EC 2.5.1.49). Catalysed by O-acetylhomoserine (thiol)-lyase: HUB94_07655.
* 5'-Methylthioadenosine => 5'-S-Methyl-5'-thioinosine. 5'-Methylthioadenosine + H2O <=> 5'-S-Methyl-5'-thioinosine + Ammonia (R09660, EC 3.5.4.31). Catalysed by 5-methylthioadenosine/S-adenosylhomocysteine deaminase: HUB94_14240.
* 1,2-Dihydroxy-5-(methylthio)pent-1-en-3-one => 3-(Methylthio)propanoate. 1,2-Dihydroxy-5-(methylthio)pent-1-en-3-one + Oxygen <=> 3-(Methylthio)propanoate + Formate + CO (R07363, EC 1.13.11.53). Catalysed by 1,2-dihydroxy-3-keto-5-methylthiopentene dioxygenase: HUB94_14725.
* S-Inosyl-L-homocysteine => S-Adenosyl-L-homocysteine. S-Adenosyl-L-homocysteine + H2O <=> S-Inosyl-L-homocysteine + Ammonia (R00193, EC 3.5.4.28). Catalysed by 5-methylthioadenosine/S-adenosylhomocysteine deaminase: HUB94_14240.
* L-Homoserine => O-Acetyl-L-homoserine. Acetyl-CoA + L-Homoserine <=> CoA + O-Acetyl-L-homoserine (R01776, EC 2.3.1.31). Catalysed by homoserine O-acetyltransferase/O-succinyltransferase: HUB94_17925; homoserine O-succinyltransferase/O-acetyltransferase: metA.
* O-Acetyl-L-homoserine => L-Homocysteine. O-Acetyl-L-homoserine + Hydrogen sulfide <=> L-Homocysteine + Acetate (R01287, EC 2.5.1.49). Catalysed by O-acetylhomoserine (thiol)-lyase: HUB94_07655.
* O-Acetyl-L-homoserine => L-Homocysteine. O-Acetyl-L-homoserine + Thiosulfate + Thioredoxin + H+ <=> L-Homocysteine + Sulfite + Thioredoxin disulfide + Acetate (R02026). Catalysed by cystathionine gamma-synthase: HUB94_21240; O-acetylhomoserine (thiol)-lyase: HUB94_07655.
* O-Acetyl-L-homoserine => L-Cystathionine. O-Acetyl-L-homoserine + L-Cysteine <=> L-Cystathionine + Acetate (R03217, EC 2.5.1.48). Catalysed by cystathionine gamma-synthase: HUB94_21240.
* O-Succinyl-L-homoserine => 2-Oxobutanoate. O-Succinyl-L-homoserine + H2O <=> 2-Oxobutanoate + Succinate + Ammonia (R00999, EC 2.5.1.48). Catalysed by cystathionine gamma-synthase: HUB94_21240.
* 2-Oxobutanoate <=> (S)-2-Aminobutanoate. (S)-2-Aminobutanoate + 2-Oxoglutarate <=> 2-Oxobutanoate + L-Glutamate (R10991, EC 2.6.1.42). Catalysed by branched-chain amino acid aminotransferase: HUB94_03415.
* O-Succinyl-L-homoserine => L-Homocysteine. O-Succinyl-L-homoserine + Hydrogen sulfide <=> L-Homocysteine + Succinate (R01288, EC 2.5.1.48). Catalysed by cystathionine gamma-synthase: HUB94_21240.
* L-Cysteine <=> Pyruvate. L-Cysteine + H2O <=> Hydrogen sulfide + Pyruvate + Ammonia (R00782, EC 4.4.1.13). Catalysed by cysteine-S-conjugate beta-lyase: HUB94_21235.
* 3-Sulfino-L-alanine => 3-Sulfinylpyruvate. 3-Sulfino-L-alanine + 2-Oxoglutarate <=> 3-Sulfinylpyruvate + L-Glutamate (R02619, EC 2.6.1.1). Catalysed by aspartate aminotransferase: HUB94_17100.
* Mercaptopyruvate => 3-Mercaptolactate. 3-Mercaptolactate + NAD+ <=> Mercaptopyruvate + NADH + H+ (R03104, EC 1.1.1.27). Catalysed by L-lactate dehydrogenase: HUB94_27895, HUB94_04950.
* Mercaptopyruvate => Pyruvate. Mercaptopyruvate + Thioredoxin <=> Hydrogen sulfide + Pyruvate + Thioredoxin disulfide (R03105, EC 2.8.1.2). Catalysed by thiosulfate/3-mercaptopyruvate sulfurtransferase: HUB94_30560.
* L-Cysteine <=> Mercaptopyruvate. L-Cysteine + 2-Oxoglutarate <=> Mercaptopyruvate + Glutamate (R00896, EC 2.6.1.1). Catalysed by aspartate aminotransferase: HUB94_17100.
* L-Cysteate <=> 3-Sulfopyruvate. L-Cysteate + 2-Oxoglutarate <=> 3-Sulfopyruvate + L-Glutamate (R02433, EC 2.6.1.1). Catalysed by aspartate aminotransferase: HUB94_17100.
* L-Cystine => Thiocysteine. L-Cystine + H2O <=> Pyruvate + Ammonia + Thiocysteine (R02408, EC 4.4.1.13). Catalysed by cysteine-S-conjugate beta-lyase: HUB94_21235.
* O-Phospho-L-serine <=> 3-Phosphonooxypyruvate. O-Phospho-L-serine + 2-Oxoglutarate <=> 3-Phosphonooxypyruvate + L-Glutamate (R04173, EC 2.6.1.52). Catalysed by phosphoserine aminotransferase: serC (HUB94_21140), serC (HUB94_09750).
* 3-Phosphonooxypyruvate <=> 3-Phospho-D-glycerate. 3-Phospho-D-glycerate + NAD+ <=> 3-Phosphonooxypyruvate + NADH + H+ (R01513, EC 1.1.1.95). Catalysed by D-3-phosphoglycerate dehydrogenase / 2-oxoglutarate reductase: HUB94_26905, HUB94_13865.
* O-Phospho-L-serine => L-Cysteine. O-Phospho-L-serine + Hydrogen sulfide <=> L-Cysteine + Orthophosphate (R07274, EC 2.5.1.47). Catalysed by cysteine synthase: cysK, HUB94_06150.
* L-Methionine S-oxide => L-Methionine. L-Methionine + Thioredoxin disulfide + H2O <=> L-Methionine S-oxide + Thioredoxin (R02025, EC 1.8.4.14). Catalysed by L-methionine (R)-S-oxide reductase: HUB94_16215.
* (2R)-3-Sulfolactate <=> 3-Sulfopyruvate. (2R)-3-Sulfolactate + NAD+ <=> 3-Sulfopyruvate + NADH + H+ (R07136, EC 1.1.1.37). Catalysed by malate dehydrogenase: mdh (HUB94_19780).

Name of this pathway: Cysteine and methionine metabolism - Paenibacillus cellulosilyticus
KEGG pathway pcel00270
Class: Metabolism > Amino acid metabolism

Cysteine and methionine are sulfur-containing amino acids. Cysteine is synthesized from serine through different pathways in different organism groups. In bacteria and plants, cysteine is converted from serine (via acetylserine) by transfer of hydrogen sulfide. In animals, methionine-derived homocysteine is used as sulfur source and its condensation product with serine (cystathionine) is converted to cysteine. Cysteine is metabolized to pyruvate in multiple routes. Methionine is an essential amino acid, which animals cannot synthesize. In bacteria and plants, methionine is synthesized from aspartate. S-Adenosylmethionine (SAM), synthesized from methionine and ATP, is a methyl group donor in many important transfer reactions including DNA methylation for regulation of gene expression. SAM may also be used to regenerate methionine in the methionine salvage pathway.

Modules complete in this genome
* Cysteine biosynthesis, serine => cysteine (M00021)
* Methionine salvage pathway (M00034)
* Methionine biosynthesis, aspartate => homoserine => methionine (M00017)
